676757406 targets
Sisymbrium irio, PlantRegMap

Method: promoter scan with the factor's binding motif, no further support

Genes with the motif in their promoter (1617):
676695698, 676696718, 676697686, 676698078, 676698454, 676698504, 676698614, 676698764, 676698800, 676698804, 676698902, 676699242, 676699258, 676699372, 676699400, 676699562, 676699602, 676699808, 676699896, 676699990, 676700440, 676700456, 676701000, 676701096, 676701204,
676701360, 676701372, 676701426, 676701518, 676701592, 676701594, 676701836, 676701854, 676702092, 676702146, 676702218, 676702344, 676702446, 676702450, 676702604, 676702646, 676702746, 676702966, 676703102, 676703146, 676703254, 676703320, 676703352, 676703356, 676703410,
676703574, 676703714, 676703718, 676703814, 676703868, 676703880, 676703882, 676704030, 676704124, 676704136, 676704150, 676704306, 676704388, 676704404, 676704478, 676704654, 676704690, 676704812, 676704984, 676705060, 676705100, 676705258, 676705306, 676705392, 676705468,
676705660, 676705676, 676705786, 676706168, 676706170, 676706174, 676706240, 676706242, 676706398, 676706422, 676706436, 676706458, 676706490, 676706656, 676706754, 676706794, 676706856, 676706864, 676706870, 676706872, 676706922, 676706930, 676706968, 676706974, 676707046,
676707216, 676707306, 676707330, 676707396, 676707402, 676707412, 676707420, 676707442, 676707526, 676707658, 676707660, 676707668, 676707674, 676707720, 676707856, 676707906, 676707938, 676707940, 676707974, 676708010, 676708020, 676708050, 676708086, 676708156, 676708158,
676708168, 676708210, 676708304, 676708432, 676708446, 676708448, 676708504, 676708522, 676708554, 676708658, 676708808, 676708812, 676708876, 676708886, 676708962, 676708992, 676708996, 676708998, 676709012, 676709016, 676709152, 676709184, 676709214, 676709240, 676709264,
676709404, 676709410, 676709422, 676709458, 676709478, 676709490, 676709520, 676709526, 676709564, 676709572, 676709630, 676709796, 676709798, 676709850, 676709902, 676709952, 676709968, 676710008, 676710016, 676710018, 676710024, 676710036, 676710070, 676710100, 676710108,
676710356, 676710368, 676710392, 676710606, 676710624, 676710656, 676710680, 676710700, 676710710, 676710752, 676710848, 676710884, 676711022, 676711144, 676711186, 676711208, 676711242, 676711248, 676711270, 676711292, 676711348, 676711380, 676711678, 676711710, 676711728,
676711750, 676711788, 676711806, 676711878, 676711928, 676711958, 676711986, 676711988, 676712064, 676712066, 676712182, 676712186, 676712204, 676712304, 676712382, 676712460, 676712578, 676712608, 676712674, 676712686, 676712770, 676712846, 676712850, 676712858, 676712864,
676712872, 676712910, 676712950, 676713034, 676713086, 676713160, 676713250, 676713314, 676713428, 676713484, 676713530, 676713532, 676713616, 676713634, 676713648, 676713704, 676713706, 676713708, 676713732, 676713738, 676713802, 676713812, 676713832, 676713864, 676713888,
676713998, 676714014, 676714020, 676714066, 676714114, 676714164, 676714256, 676714258, 676714262, 676714264, 676714330, 676714374, 676714382, 676714440, 676714466, 676714524, 676714672, 676714704, 676714740, 676714752, 676714842, 676714858, 676714874, 676714934, 676715096,
676715190, 676715222, 676715268, 676715326, 676715362, 676715374, 676715506, 676715548, 676715726, 676715728, 676715732, 676715852, 676715936, 676715968, 676716014, 676716222, 676716266, 676716340, 676716388, 676716396, 676716428, 676716494, 676716640, 676716694, 676716728,
676716756, 676716780, 676716908, 676716940, 676716968, 676717116, 676717164, 676717190, 676717228, 676717296, 676717310, 676717350, 676717432, 676717446, 676717480, 676717558, 676717642, 676717678, 676717710, 676717714, 676717736, 676717772, 676717780, 676717890, 676717960,
676718048, 676718060, 676718106, 676718156, 676718264, 676718320, 676718358, 676718396, 676718678, 676719098, 676719110, 676719140, 676719152, 676719218, 676719428, 676719454, 676719478, 676719542, 676719640, 676719696, 676719740, 676719818, 676719986, 676719998, 676720064,
676720128, 676720130, 676720136, 676720140, 676720268, 676720274, 676720364, 676720476, 676720504, 676720572, 676720652, 676720686, 676720690, 676720802, 676720812, 676720862, 676720900, 676720902, 676720988, 676721064, 676721166, 676721204, 676721310, 676721312, 676721314,
676721396, 676721480, 676721812, 676721866, 676721876, 676721924, 676721942, 676721952, 676721990, 676722070, 676722114, 676722142, 676722194, 676722306, 676722440, 676722474, 676722534, 676722614, 676722640, 676722642, 676722726, 676722748, 676722762, 676722804, 676722840,
676722910, 676722954, 676722990, 676723092, 676723112, 676723160, 676723180, 676723298, 676723306, 676723336, 676723364, 676723384, 676723460, 676723504, 676723562, 676723640, 676723728, 676723740, 676723792, 676723794, 676723900, 676724058, 676724108, 676724184, 676724292,
676724328, 676724350, 676724422, 676724562, 676724710, 676724722, 676724816, 676724818, 676724894, 676724942, 676725004, 676725064, 676725068, 676725086, 676725252, 676725270, 676725276, 676725278, 676725286, 676725362, 676725418, 676725610, 676725626, 676725632, 676725740,
676725744, 676725804, 676725830, 676725836, 676725840, 676725868, 676725934, 676725996, 676726064, 676726068, 676726086, 676726134, 676726190, 676726196, 676726254, 676726296, 676726298, 676726400, 676726502, 676726536, 676726618, 676726748, 676726820, 676726836, 676726862,
676726866, 676726954, 676726964, 676727030, 676727104, 676727164, 676727196, 676727308, 676727314, 676727358, 676727360, 676727436, 676727530, 676727532, 676727690, 676727798, 676727844, 676727858, 676727934, 676727994, 676728008, 676728012, 676728026, 676728118, 676728134,
676728204, 676728212, 676728244, 676728254, 676728330, 676728380, 676728530, 676728584, 676728728, 676728750, 676728792, 676728908, 676728986, 676728990, 676729008, 676729096, 676729108, 676729132, 676729166, 676729224, 676729276, 676729308, 676729420, 676729454, 676729486,
676729530, 676729584, 676729736, 676729768, 676729818, 676729850, 676729876, 676729940, 676729980, 676730006, 676730136, 676730150, 676730152, 676730190, 676730252, 676730306, 676730344, 676730394, 676730496, 676730620, 676730650, 676730652, 676730654, 676730670, 676730692,
676730718, 676730730, 676730782, 676730796, 676730806, 676730900, 676730924, 676730988, 676731044, 676731060, 676731148, 676731204, 676731218, 676731590, 676731614, 676731642, 676731698, 676731716, 676731778, 676731798, 676731820, 676731834, 676731848, 676731892, 676731966,
676732088, 676732240, 676732252, 676732286, 676732314, 676732318, 676732358, 676732360, 676732364, 676732512, 676732548, 676732586, 676732588, 676732602, 676732610, 676732718, 676732750, 676732776, 676732880, 676732888, 676732950, 676732970, 676733048, 676733102, 676733178,
676733184, 676733246, 676733282, 676733400, 676733452, 676733554, 676733682, 676733790, 676733812, 676733814, 676733832, 676733900, 676734018, 676734158, 676734222, 676734280, 676734344, 676734378, 676734526, 676734588, 676734634, 676734640, 676734662, 676734664, 676734666,
676734696, 676734830, 676734832, 676734920, 676735026, 676735042, 676735156, 676735158, 676735216, 676735258, 676735372, 676735522, 676735528, 676735548, 676735630, 676735648, 676735664, 676735674, 676735738, 676735740, 676735826, 676736152, 676736156, 676736160, 676736284,
676736346, 676736378, 676736396, 676736426, 676736708, 676736810, 676737064, 676737120, 676737212, 676737272, 676737306, 676737330, 676737388, 676737434, 676737448, 676737488, 676737552, 676737586, 676737590, 676737596, 676737618, 676737640, 676737686, 676737740, 676737850,
676737888, 676737906, 676738150, 676738170, 676738214, 676738322, 676738324, 676738388, 676738432, 676738448, 676738494, 676738508, 676738562, 676738744, 676738764, 676738880, 676739116, 676739216, 676739334, 676739418, 676739436, 676739472, 676739526, 676739544, 676739562,
676739566, 676739636, 676739736, 676739776, 676739838, 676739886, 676739900, 676739930, 676740126, 676740220, 676740418, 676740448, 676740518, 676740540, 676740552, 676740560, 676740660, 676740716, 676740898, 676740920, 676740922, 676740996, 676740998, 676741044, 676741162,
676741170, 676741190, 676741196, 676741212, 676741324, 676741326, 676741340, 676741508, 676741570, 676741622, 676741648, 676741684, 676741724, 676741910, 676741924, 676741970, 676741976, 676741978, 676742136, 676742158, 676742224, 676742296, 676742328, 676742464, 676742466,
676742574, 676742576, 676742626, 676742652, 676742702, 676742716, 676742738, 676742820, 676742850, 676742858, 676742860, 676742924, 676742942, 676743014, 676743056, 676743082, 676743286, 676743392, 676743438, 676743464, 676743486, 676743506, 676743606, 676743608, 676743646,
676743714, 676743770, 676743778, 676743810, 676743816, 676743820, 676744168, 676744270, 676744354, 676744396, 676744480, 676744540, 676744604, 676744642, 676744672, 676744892, 676744952, 676744960, 676745028, 676745122, 676745138, 676745296, 676745444, 676745548, 676745744,
676745810, 676745816, 676745820, 676745824, 676745856, 676745880, 676746030, 676746194, 676746230, 676746236, 676746508, 676746578, 676746594, 676746606, 676746698, 676746764, 676746778, 676746828, 676746860, 676746864, 676746872, 676746898, 676747008, 676747442, 676747474,
676747544, 676747584, 676747666, 676747706, 676747774, 676747782, 676747838, 676747904, 676747906, 676747908, 676747924, 676748112, 676748136, 676748138, 676748194, 676748226, 676748246, 676748254, 676748350, 676748448, 676748508, 676748522, 676748526, 676748538, 676748886,
676748960, 676749102, 676749124, 676749126, 676749144, 676749166, 676749168, 676749326, 676749350, 676749358, 676749546, 676749570, 676749582, 676749586, 676749668, 676749692, 676749884, 676749888, 676749960, 676750006, 676750008, 676750032, 676750056, 676750060, 676750094,
676750104, 676750114, 676750254, 676750278, 676750280, 676750374, 676750420, 676750422, 676750426, 676750596, 676750702, 676750834, 676750914, 676750922, 676751284, 676751396, 676751400, 676751448, 676751510, 676751536, 676751556, 676751684, 676751696, 676751776, 676751812,
676751884, 676751938, 676752076, 676752152, 676752268, 676752284, 676752290, 676752314, 676752340, 676752444, 676752448, 676752534, 676752536, 676752538, 676752700, 676752718, 676752772, 676753148, 676753208, 676753218, 676753360, 676753374, 676753484, 676753502, 676753532,
676753596, 676753634, 676753672, 676753678, 676753698, 676753720, 676753738, 676753782, 676754068, 676754074, 676754090, 676754116, 676754154, 676754156, 676754158, 676754252, 676754274, 676754324, 676754326, 676754330, 676754332, 676754372, 676754394, 676754396, 676754442,
676754458, 676754556, 676754684, 676754734, 676754782, 676754818, 676754836, 676754856, 676755028, 676755314, 676755452, 676755514, 676755536, 676755560, 676755614, 676755664, 676755682, 676755750, 676755828, 676755836, 676755890, 676755900, 676756008, 676756022, 676756068,
676756120, 676756128, 676756152, 676756282, 676756380, 676756388, 676756426, 676756522, 676756740, 676756786, 676756894, 676756906, 676756918, 676756944, 676756948, 676756962, 676757106, 676757108, 676757144, 676757250, 676757302, 676757360, 676757364, 676757426, 676757472,
676757618, 676757632, 676757742, 676757768, 676757812, 676757974, 676758050, 676758224, 676758262, 676758424, 676758560, 676758570, 676758578, 676758920, 676759066, 676759122, 676759178, 676759192, 676759230, 676759320, 676759360, 676759412, 676759484, 676759514, 676759570,
676759592, 676759710, 676759742, 676759766, 676759792, 676759928, 676760184, 676760248, 676760288, 676760436, 676760530, 676760542, 676760560, 676760586, 676760638, 676760720, 676760782, 676760784, 676760858, 676760874, 676760878, 676760894, 676760904, 676760916, 676760926,
676760952, 676761042, 676761048, 676761210, 676761262, 676761264, 676761288, 676761300, 676761404, 676761456, 676761486, 676761488, 676761492, 676761542, 676761564, 676761582, 676761586, 676761666, 676761678, 676761812, 676761826, 676761876, 676762012, 676762032, 676762116,
676762198, 676762250, 676762362, 676762380, 676762502, 676762756, 676762848, 676762950, 676763136, 676763452, 676763458, 676763460, 676763476, 676763540, 676763586, 676763620, 676763760, 676763766, 676763842, 676763866, 676763914, 676763940, 676764046, 676764048, 676764134,
676764210, 676764220, 676764304, 676764392, 676764396, 676764424, 676764444, 676764462, 676764520, 676764552, 676764600, 676764754, 676764814, 676764822, 676765004, 676765018, 676765024, 676765132, 676765150, 676765168, 676765296, 676765352, 676765486, 676765516, 676765568,
676765576, 676765592, 676765616, 676765654, 676765728, 676765744, 676765786, 676765808, 676765820, 676765838, 676765866, 676765868, 676766026, 676766068, 676766102, 676766246, 676766278, 676766362, 676766478, 676766492, 676766494, 676766768, 676767018, 676767044, 676767074,
676767092, 676767106, 676767188, 676767242, 676767270, 676767594, 676767796, 676767806, 676767810, 676767884, 676767934, 676767972, 676768086, 676768088, 676768096, 676768422, 676768438, 676768508, 676768554, 676768560, 676768668, 676768698, 676768722, 676768730, 676768826,
676768974, 676769088, 676769170, 676769192, 676769236, 676769280, 676769352, 676769364, 676769496, 676769516, 676769558, 676769564, 676769674, 676769756, 676769774, 676769796, 676769864, 676769888, 676769956, 676769972, 676770208, 676770214, 676770312, 676770338, 676770398,
676770412, 676770488, 676770744, 676770814, 676770822, 676771016, 676771018, 676771072, 676771074, 676771190, 676771200, 676771250, 676771310, 676771324, 676771354, 676771394, 676771520, 676771574, 676771584, 676771600, 676771664, 676771778, 676771926, 676771964, 676772048,
676772066, 676772210, 676772300, 676772404, 676772442, 676772444, 676772572, 676772610, 676772656, 676772672, 676772690, 676772714, 676772762, 676772806, 676772880, 676772960, 676773002, 676773038, 676773276, 676773288, 676773332, 676773364, 676773440, 676773442, 676773524,
676773590, 676773598, 676773666, 676773838, 676773868, 676773876, 676774192, 676774372, 676774388, 676774482, 676774494, 676774498, 676774506, 676774596, 676774642, 676774692, 676774744, 676774748, 676774790, 676774798, 676774820, 676774966, 676774998, 676775114, 676775124,
676775136, 676775158, 676775180, 676775182, 676775320, 676775322, 676775352, 676775354, 676775408, 676775418, 676775518, 676775544, 676775652, 676775828, 676775834, 676775890, 676775946, 676775970, 676775980, 676776022, 676776082, 676776172, 676776186, 676776202, 676776220,
676776362, 676776532, 676776540, 676776564, 676776664, 676776754, 676776782, 676776856, 676776868, 676776894, 676776974, 676777044, 676777080, 676777122, 676777142, 676777178, 676777244, 676777262, 676777318, 676777364, 676777620, 676777632, 676777684, 676777744, 676777764,
676777842, 676777872, 676777926, 676777938, 676777990, 676778112, 676778190, 676778358, 676778484, 676778504, 676778508, 676778510, 676778520, 676778524, 676778526, 676778618, 676778620, 676778664, 676778714, 676778724, 676778730, 676778736, 676778884, 676778924, 676779048,
676779068, 676779250, 676779302, 676779320, 676779326, 676779386, 676779400, 676779474, 676779550, 676779722, 676779762, 676779784, 676779900, 676779970, 676780042, 676780046, 676780054, 676780068, 676780146, 676780176, 676780258, 676780264, 676780288, 676780468, 676780522,
676780730, 676780832, 676780846, 676780900, 676780976, 676780992, 676781022, 676781038, 676781098, 676781196, 676781402, 676781424, 676781478, 676781596, 676781622, 676781690, 676781746, 676781774, 676781788, 676781812, 676781872, 676781874, 676782048, 676782234, 676782242,
676782300, 676782314, 676782324, 676782326, 676782424, 676782472, 676782608, 676782774, 676782910, 676782990, 676783100, 676783102, 676783180, 676783210, 676783264, 676783430, 676783620, 676783716, 676783760, 676783776, 676783810, 676783812, 676783860, 676783902, 676783910,
676783956, 676784116, 676784134, 676784216, 676784298, 676784334, 676784524, 676784532, 676784598, 676784664, 676784680, 676784682, 676784700, 676784850, 676784922, 676784926, 676784946, 676785026, 676785060, 676785062, 676785088, 676785090, 676785174, 676785216, 676785344,
676785436, 676785506, 676785570, 676785572, 676785618, 676785704, 676785710, 676785732, 676785746, 676785772, 676785808, 676785898, 676786064, 676786098, 676786104, 676786132, 676786136, 676786140, 676786324, 676786336, 676786382, 676786424, 676786502, 676786526, 676786560,
676786616, 676786728, 676786818, 676786820, 676786916, 676786918, 676786938, 676787064, 676787106, 676787166, 676787194, 676787232, 676787484, 676787538, 676787602, 676787706, 676787776, 676787828, 676787868, 676787984, 676787988, 676788208, 676788210, 676788272, 676788286,
676788288, 676788352, 676788354, 676788368, 676788396, 676788418, 676788480, 676788526, 676788538, 676788542, 676788552, 676788580, 676788638, 676788640, 676788676, 676788706, 676788716, 676788720, 676788814, 676788882, 676788942, 676789042, 676789094, 676789104, 676789164,
676789246, 676789388, 676789438, 676789500, 676789508, 676789546, 676789708, 676789836, 676789860, 676790054, 676790108, 676790374, 676790540, 676790578, 676790636, 676790766, 676790780, 676790836, 676790864, 676790886, 676790972, 676790994, 676791060, 676791112, 676791174,
676791306, 676791322, 676791332, 676791336, 676791366, 676791412, 676791426, 676791520, 676791618, 676791672, 676791680, 676791750, 676791776, 676791838, 676792012, 676792032, 676792036, 676792082, 676792108, 676792142, 676792144, 676792314, 676792346, 676792402, 676792408,
676792634, 676792746, 676792944, 676792946, 676792950, 676792970, 676792982, 676793036, 676793068, 676793070, 676793206, 676793256, 676793432, 676793434, 676793540, 676793608, 676793686, 676793728, 676793732, 676793808, 676793848, 676793900, 676793948, 676793966, 676793978,
676794010, 676794072, 676794094, 676794122, 676794130, 676794168, 676794206, 676794216, 676794306, 676794406, 676794458, 676794676, 676794696, 676794758, 676794804, 676794872, 676794930
